Organism: Waltera intestinalis. Proteins placed by automatic annotation (unreviewed entries).

Sub-pathway: D-fructose 6-phosphate from N-acetylneuraminate
Step 5 of 5: glucosamine-6-phosphate deaminase (EC 3.5.99.6). Genes: nagB (FYJ59_12240, A0A6L5YLZ7)
  alpha-D-glucosamine 6-phosphate + H2O = beta-D-fructose 6-phosphate + NH4(+) [RHEA:12172]

Pathway: N-acetylneuraminate degradation (amino-sugar metabolism) in Waltera intestinalis.
